Aminoacyl-tRNA biosynthesis - Paracoccus sediminicola
KEGG pathway pdim00970
Organism: Paracoccus sediminicola (Prokaryotes > Bacteria > Alphaproteobacteria > Paracoccus)
Projected from a reference pathway through KEGG orthologs, so not all of it need apply to this organism.
Only part of this genome's gene assignments is listed here.
Class: Genetic Information Processing > Translation

[Reactions]
L-Tyrosine => L-Tyrosyl-tRNA(Tyr). ATP + L-Tyrosine + tRNA(Tyr) <=> AMP + Diphosphate + L-Tyrosyl-tRNA(Tyr) (R02918, EC 6.1.1.1). Catalysed by tyrosyl-tRNA synthetase: tyrS (PAF18_07375).
L-Alanine => L-Alanyl-tRNA. ATP + L-Alanine + tRNA(Ala) <=> AMP + Diphosphate + L-Alanyl-tRNA (R03038, EC 6.1.1.7). Catalysed by alanyl-tRNA synthetase: alaS (PAF18_04230).
L-Arginine => L-Arginyl-tRNA(Arg). ATP + L-Arginine + tRNA(Arg) <=> AMP + Diphosphate + L-Arginyl-tRNA(Arg) (R03646, EC 6.1.1.19). Catalysed by arginyl-tRNA synthetase: argS (PAF18_03020).
L-Asparaginyl-tRNA(Asn) => L-Aspartyl-tRNA(Asn). L-Asparaginyl-tRNA(Asn) + L-Glutamate + Orthophosphate + ADP <=> L-Aspartyl-tRNA(Asn) + L-Glutamine + ATP + H2O (R04212, EC 6.3.5.6). Catalysed by aspartyl-tRNA(Asn)/glutamyl-tRNA(Gln) amidotransferase subunit A: PAF18_15250; aspartyl-tRNA(Asn)/glutamyl-tRNA(Gln) amidotransferase subunit B: gatB (PAF18_03700); aspartyl-tRNA(Asn)/glutamyl-tRNA(Gln) amidotransferase subunit C: gatC (PAF18_06060).
L-Cysteine => L-Cysteinyl-tRNA(Cys). ATP + L-Cysteine + tRNA(Cys) <=> AMP + Diphosphate + L-Cysteinyl-tRNA(Cys) (R03650, EC 6.1.1.16). Catalysed by cysteinyl-tRNA synthetase: cysS (PAF18_05315).
Glutaminyl-tRNA => L-Glutamyl-tRNA(Gln). Glutaminyl-tRNA + L-Glutamate + Orthophosphate + ADP <=> L-Glutamyl-tRNA(Gln) + L-Glutamine + ATP + H2O (R03905, EC 6.3.5.7). Catalysed by aspartyl-tRNA(Asn)/glutamyl-tRNA(Gln) amidotransferase subunit A: PAF18_15250; aspartyl-tRNA(Asn)/glutamyl-tRNA(Gln) amidotransferase subunit B: gatB; aspartyl-tRNA(Asn)/glutamyl-tRNA(Gln) amidotransferase subunit C: gatC.
Glycine => Glycyl-tRNA(Gly). ATP + Glycine + tRNA(Gly) <=> AMP + Diphosphate + Glycyl-tRNA(Gly) (R03654, EC 6.1.1.14). Catalysed by glycyl-tRNA synthetase beta chain: glyS (PAF18_04220).
L-Histidine => L-Histidyl-tRNA(His). ATP + L-Histidine + tRNA(His) <=> AMP + Diphosphate + L-Histidyl-tRNA(His) (R03655, EC 6.1.1.21). Catalysed by histidyl-tRNA synthetase: hisS (PAF18_08385).
L-Isoleucine => L-Isoleucyl-tRNA(Ile). ATP + L-Isoleucine + tRNA(Ile) <=> AMP + Diphosphate + L-Isoleucyl-tRNA(Ile) (R03656, EC 6.1.1.5). Catalysed by isoleucyl-tRNA synthetase: ileS (PAF18_10640).
L-Leucine => L-Leucyl-tRNA. ATP + L-Leucine + tRNA(Leu) <=> AMP + Diphosphate + L-Leucyl-tRNA (R03657, EC 6.1.1.4). Catalysed by leucyl-tRNA synthetase: leuS (PAF18_15180).
L-Lysine => L-Lysyl-tRNA. ATP + L-Lysine + tRNA(Lys) <=> AMP + Diphosphate + L-Lysyl-tRNA (R03658, EC 6.1.1.6). Catalysed by lysyl-tRNA synthetase, class I: PAF18_06820.
L-Methionine => L-Methionyl-tRNA. ATP + L-Methionine + tRNA(Met) <=> AMP + Diphosphate + L-Methionyl-tRNA (R03659, EC 6.1.1.10). Catalysed by methionyl-tRNA synthetase: metG (PAF18_00130).
L-Methionyl-tRNA + 10-Formyltetrahydrofolate <=> Tetrahydrofolate + N-Formylmethionyl-tRNA (R03940, EC 2.1.2.9). Catalysed by methionyl-tRNA formyltransferase: fmt (PAF18_10880).
L-Phenylalanine => L-Phenylalanyl-tRNA(Phe). ATP + L-Phenylalanine + tRNA(Phe) <=> AMP + Diphosphate + L-Phenylalanyl-tRNA(Phe) (R03660, EC 6.1.1.20). Catalysed by phenylalanyl-tRNA synthetase alpha chain: pheS (PAF18_00180); phenylalanyl-tRNA synthetase beta chain: pheT (PAF18_00200).
L-Proline => L-Prolyl-tRNA(Pro). ATP + L-Proline + tRNA(Pro) <=> AMP + Diphosphate + L-Prolyl-tRNA(Pro) (R03661, EC 6.1.1.15). Catalysed by prolyl-tRNA synthetase: PAF18_08400.
L-Serine => L-Seryl-tRNA(Ser). ATP + L-Serine + tRNA(Ser) <=> AMP + Diphosphate + L-Seryl-tRNA(Ser) (R03662, EC 6.1.1.11). Catalysed by seryl-tRNA synthetase: serS (PAF18_00505).
L-Threonine => L-Threonyl-tRNA(Thr). ATP + L-Threonine + tRNA(Thr) <=> AMP + Diphosphate + L-Threonyl-tRNA(Thr) (R03663, EC 6.1.1.3). Catalysed by threonyl-tRNA synthetase: thrS (PAF18_05540).
L-Tryptophan => L-Tryptophanyl-tRNA(Trp). ATP + L-Tryptophan + tRNA(Trp) <=> AMP + Diphosphate + L-Tryptophanyl-tRNA(Trp) (R03664, EC 6.1.1.2). Catalysed by tryptophanyl-tRNA synthetase: trpS (PAF18_09440).
L-Aspartate => L-Aspartyl-tRNA(Asp). tRNA(Asp) + L-Aspartate + ATP <=> L-Aspartyl-tRNA(Asp) + Diphosphate + AMP (R05577, EC 6.1.1.12). Catalysed by aspartyl-tRNA synthetase: aspS (PAF18_10370).
L-Glutamate => L-Glutamyl-tRNA(Glu). tRNA(Glu) + L-Glutamate + ATP <=> L-Glutamyl-tRNA(Glu) + Diphosphate + AMP (R05578, EC 6.1.1.17). Catalysed by glutamyl-tRNA synthetase: gltX (PAF18_04590), gltX (PAF18_10155).
L-Serine => L-Seryl-tRNA(Sec). ATP + L-Serine + tRNA(Sec) <=> AMP + Diphosphate + L-Seryl-tRNA(Sec) (R08218, EC 6.1.1.11). Catalysed by seryl-tRNA synthetase: serS.
L-Seryl-tRNA(Sec) => L-Selenocysteinyl-tRNA(Sec). L-Seryl-tRNA(Sec) + Selenophosphoric acid <=> L-Selenocysteinyl-tRNA(Sec) + Orthophosphate (R08219, EC 2.9.1.1). Catalysed by L-seryl-tRNA(Ser) seleniumtransferase: selA (PAF18_05595).

[Other genes on the map]
PAF18_07365: tRNA-Asp [K14221]
PAF18_02530: tRNA-Phe [K14231]
PAF18_01165: tRNA-Trp [K14235]
